Protein biosynthesis > ribosome biogenesis > small ribosomal subunit (SSU) > SSU processome > pre-40S ribosomal subunit nuclear assembly > assembly factor (NOC4)
Brachypodium distachyon, MapMan bin assignment (PLAZA 5.0)

Identifier: 17.1.3.2.1.13
Parent bin: Protein biosynthesis > ribosome biogenesis > small ribosomal subunit (SSU) > SSU processome > pre-40S ribosomal subunit nuclear assembly

Genes assigned to this bin (1):
- Bradi5g19570
